# Biotin metabolism - Anoxybacillus dikiliensis
KEGG pathway anox00780
Organism: Anoxybacillus dikiliensis (Prokaryotes > Bacteria > Bacilli > Anoxybacillus)
Genes are placed on KEGG's reference pathway by orthology. The organism may not use every step.
Only part of this genome's gene assignments is listed here.
Class: Metabolism > Metabolism of cofactors and vitamins

[Reactions]
- Malonyl-[acp] methyl ester => 3-Ketoglutaryl-[acp] methyl ester. Malonyl-[acp] methyl ester + Malonyl-[acyl-carrier protein] <=> 3-Ketoglutaryl-[acp] methyl ester + CO2 + Acyl-carrier protein (R10115, EC 2.3.1.179). Catalysed by 3-oxoacyl-[acyl-carrier-protein] synthase II: fabF (ACPF7I_03370).
- Enoylglutaryl-[acp] methyl ester => Glutaryl-[acp] methyl ester. Enoylglutaryl-[acp] methyl ester + NADPH + H+ <=> Glutaryl-[acp] methyl ester + NADP+ (R10118, EC 1.3.1.10). Catalysed by enoyl-[acyl-carrier protein] reductase I: fabI (ACPF7I_03530).
- Glutaryl-[acp] methyl ester => 3-Ketopimeloyl-[acp] methyl ester. Glutaryl-[acp] methyl ester + Malonyl-[acyl-carrier protein] <=> 3-Ketopimeloyl-[acp] methyl ester + CO2 + Acyl-carrier protein (R10119, EC 2.3.1.179). Catalysed by 3-oxoacyl-[acyl-carrier-protein] synthase II: fabF.
- Enoylpimeloyl-[acp] methyl ester => Pimeloyl-[acyl-carrier protein] methyl ester. Enoylpimeloyl-[acp] methyl ester + NADPH + H+ <=> Pimeloyl-[acyl-carrier protein] methyl ester + NADP+ (R10122, EC 1.3.1.10). Catalysed by enoyl-[acyl-carrier protein] reductase I: fabI.
- Dethiobiotin => Biotin. Dethiobiotin + Sulfur donor + 2 S-Adenosyl-L-methionine + 2 e- + 2 H+ <=> Biotin + 2 L-Methionine + 2 5'-Deoxyadenosine (R01078, EC 2.8.1.6). Catalysed by biotin synthase: bioB (ACPF7I_07340).
